A KEGG organism pathway
Organism: Myotis myotis (greater mouse-eared bat) (Eukaryotes > Animals > Mammals > Chiroptera)
The steps and any description are KEGG's general ones. This genome's genes are matched to them by orthology.

Interactions and regulation (reference wiring, genes placed by orthology)
  Acetylcholine activates CHRM1 group (CHRM1, CHRM2, CHRM3, CHRM4, CHRM5).
  L-Adrenaline/L-Noradrenaline activates ADRA1A group (ADRA1A, ADRA1B, ADRA1D, ADRA2A, ADRA2B, ADRA2C, ADRB1, ADRB2, ADRB3).
  Dopamine activates DRD1 group (DRD1, DRD2, DRD3, DRD4, DRD5).
  GHRL activates GHSR.
  KISS1 activates KISS1R.
  POMC activates MC1R group (MC1R, MC2R, MC3R, MC4R).
  PRSS2 group (PRSS2, F2, PLG, GZMA, 118665726 [PRSS1_2_3], 118666322 [PRSS1_2_3], 118650448 [F2], 118663919 [CTSG]) activates F2R group (F2R, F2RL1, F2RL2, F2RL3).
  UTS2 activates UTS2R.
  AVP activates AVPR1A/AVPR1B/AVPR2.
  Anandamide/2-Arachidonoylglycerol activates CNR1/CNR2.
  2-Acetyl-1-alkyl-sn-glycero-3-phosphocholine activates PTAFR.
  CALCB/ADM activates CALCR/CALCRL.
  UCN/UCN3/UCN2 activates CRHR1/CRHR2.
  Calcitonin activates CALCR/CALCRL.
  LYPD6/LYPD6B/118670626 [LYNX1] activates CHRNA1 group (CHRNA1, CHRNA2, CHRNA3, CHRNA4, CHRNA5, CHRNA6, CHRNA7, CHRNA9, CHRNA10, CHRNB1, CHRNB2, CHRNB3, CHRNB4, CHRND, CHRNE, CHRNG).
  N-Acetylaspartylglutamate activates GRIN1 group (GRIN1, GRIN2A, GRIN2B, GRIN2C, GRIN2D, GRIN3A, GRIN3B).
  4-Aminobutanoate activates GABRA5 group (GABRA5, GABRA3, GABRA6, GABRA1, GABRA2, GABRA4, GABRB3, GABRB2, GABRB1, GABRD, GABRE, GABRG3, GABRG2, GABRG1, GABRP, GABRR2, GABRR1, GABRR3, GABRQ).
  Acetylcholine activates CHRNA1 group.
  Serotonin activates HTR1A group (HTR1A, HTR1E, HTR1B, HTR1D, HTR1F, HTR2A, HTR2C, HTR2B, HTR4, HTR5A, HTR6, HTR7).
  Histamine activates HRH1/HRH2/HRH3.
  MLN activates MLNR.
  NMU/NMS activates NMUR1/NMUR2.
  NPFF/NPVF activates NPFFR2.
  PRLH activates PRLHR.
  PMCH activates MCHR1/MCHR2.
  GNRH1/118662459 [GNRH] activates GNRHR.
  TRH activates TRHR.
  GIP activates GIPR.
  118661563 [GCG] activates GCGR.
  118661563 [GCG] activates GLP1R/GLP2R.
  ATP/UTP/ADP activates P2RX2 group (P2RX2, P2RX3, P2RX4, P2RX5, P2RX7, P2RX6).
  L-Glutamate activates GRIA1 group (GRIA1, GRIA2, GRIA3, GRIA4, GRIK1, GRIK2, GRIK3, GRIK4, GRIK5, GRID1, GRID2, GRIN1, GRIN2A, GRIN2B, GRIN2C, GRIN2D, GRIN3A, GRIN3B).
  L-Aspartate activates GRIA1 group.
  L-Cysteate activates GRIA1 group.
  L-Homocysteic acid activates GRIA1 group.
  APELA activates APLNR.
  AGT activates AGTR1/AGTR2.
  APLN activates APLNR.
  NPY activates NPY1R group (NPY1R, NPY2R, NPY4R2, NPY5R, GPR83, 118657915 [NPY6R]).
  NPB activates NPBWR1.
  NPS activates NPSR1.
  FSHB/CGA activates FSHR.
  CGA/118655448 [LHB] activates LHCGR/118654388 [LHCGR].
  TSHB/CGA activates TSHR.
  GPHA2/GPHB5 activates TSHR.
  Melatonin activates MTNR1A/MTNR1B/GPR50.
  1-Acyl-sn-glycerol 3-phosphate activates LPAR4 group (LPAR4, LPAR1, LPAR2, LPAR3).
  GHRH activates GHRHR.
  PTH2 activates PTH1R/PTH2R.
  ADCYAP1 activates ADCYAP1R1.
  Glycine activates GLRA1 group (GLRA1, GLRA2, GLRA3, GLRB).
  beta-Alanine activates GLRA1 group.
  Taurine activates GLRA1 group.
  N-Arachidonyldopamine activates TRPV1.
  NMB/GRP activates NMBR/GRPR/BRS3.
  KNG1/118675748 [KNG]/118675750 [KNG] activates BDKRB1/BDKRB2.
  C3 activates C3AR1.
  Bombesin activates NMBR/GRPR/BRS3.
  NTS activates NTSR1.
  POMC/PDYN activates OPRD1 group (OPRD1, OPRK1, OPRM1, OPRL1).
  Morphine activates OPRD1 group.
  Endomorphin-1/Endomorphin-2 activates OPRD1 group.
  Prostaglandin D2 activates PTGDR.
  Prostaglandin E2 activates PTGER1 group (PTGER1, PTGER2, PTGER3, PTGER4).
  Sphingosine 1-phosphate/Sphinganine 1-phosphate activates S1PR1 group (S1PR1, S1PR3, S1PR2, S1PR4, S1PR5).
  Leukotriene B4 activates LTB4R/LTB4R2.
  SCT activates SCTR.
  N-Oleoyldopamine activates TRPV1.
  Anandamide activates TRPV1.
  Porphyrin activates TSPO/TSPO2.
  Palmitoylethanolamide activates TRPV1.
  C5 activates C5AR1.
  CCK activates CCKAR/CCKBR.
  Lipoxin A4 activates 118649254 [FPRL] group (118649254 [FPRL], 118649255 [FPRL], 118649303 [FPRL], 118649305 [FPRL]).
  OXT activates OXTR.
  SST/CORT activates SSTR1 group (SSTR1, SSTR2, SSTR3, SSTR5).
  HCRT activates HCRTR1/HCRTR2.
  Prostaglandin F2alpha activates PTGFR.
  Prostaglandin I2 activates PTGIR.
  Thromboxane A2 activates TBXA2R.
  AGT activates MAS1.
  INSL3 group (INSL3, 118667739 [RLN1_2], 118652685 [RLN3], 118652722 [RLN3]) activates RXFP1 group (RXFP1, RXFP2, RXFP3, RXFP4).
  L-Glutamate/L-Aspartate/L-Cysteate activates GRM1 group (GRM1, GRM2, GRM3, GRM4, GRM5, GRM6, GRM7, GRM8).
  118671432 [GH] activates GHR.
  Cortisol activates NR3C1.
  Triiodothyronine/Thyroxine activates THRA/THRB.
  EDN1/EDN2/EDN3 activates EDNRA/EDNRB.
  GAL activates GALR1/GALR2/GALR3.
  SPX activates GALR1/GALR2/GALR3.
  TAC1/TAC4 activates TACR1.
  TAC1 activates TACR2.
  TAC3 activates TACR3.
  Adenosine activates ADORA1/ADORA2A/ADORA2B.
  ATP/UTP/ADP activates P2RY2 group (P2RY2, P2RY1, P2RY4, P2RY6, LPAR6, LPAR4, GPR35, P2RY14, P2RY8, P2RY13, 118662243 [CXCR8]).
  Leukotriene C4/Leukotriene D4/Leukotriene E4 activates CYSLTR1/CYSLTR2.
  4-Aminobutanoate activates GABBR1/GABBR2/GPR156.
  LEP activates LEPR.
  PRL activates PRLR.
  Progesterone activates PGRMC1/PGRMC2.
  Progesterone activates PAQR9.
  Progesterone activates PGRMC1/PGRMC2.

Genes
  118665726: cationic trypsin-3 [K01312; EC 3.4.21.4]
  118666322: anionic trypsin-like [K01312; EC 3.4.21.4]
  PRSS2 (118666528): trypsin-2 [K01312; EC 3.4.21.4]
  118650448: LOW QUALITY PROTEIN: prothrombin-like [K01313; EC 3.4.21.5]
  F2 (118665076): prothrombin [K01313; EC 3.4.21.5]
  PLG (118660444): plasminogen [K01315; EC 3.4.21.7]
  118663919: cathepsin G-like [K01319; EC 3.4.21.20]
  GZMA (118656980): granzyme A [K01352; EC 3.4.21.78]
  118675748: LOW QUALITY PROTEIN: kininogen-1-like [K03898]
  118675750: kininogen-2-like [K03898]
  KNG1 (118676365): kininogen-1 [K03898]
  F2R (118656246): proteinase-activated receptor 1 isoform X1 [K03914]
  BDKRB1 (118660407): B1 bradykinin receptor [K03915]
  BDKRB2 (118660405): B2 bradykinin receptor [K03916]
  C3 (118658864): LOW QUALITY PROTEIN: complement C3 [K03990]
  C5 (118667117): complement C5 isoform X1 [K03994]
  C3AR1 (118651637): C3a anaphylatoxin chemotactic receptor [K04009]
  C5AR1 (118652814): C5a anaphylatoxin chemotactic receptor 1 [K04010]
  CHRM1 (118649078): muscarinic acetylcholine receptor M1 [K04129]
  CHRM2 (118666361): muscarinic acetylcholine receptor M2 isoform X1 [K04130]
  CHRM3 (118678958): muscarinic acetylcholine receptor M3 [K04131]
  CHRM4 (118665086): muscarinic acetylcholine receptor M4 [K04132]
  CHRM5 (118649380): muscarinic acetylcholine receptor M5 [K04133]
  ADRA1A (118659059): adrenergic receptor alpha-1A [K04135]
  ADRA1B (118659091): adrenergic receptor alpha-1B [K04136]
  ADRA1D (118663656): adrenergic receptor alpha-1D [K04137]
  ADRA2A (118669746): adrenergic receptor alpha-2A [K04138]
  ADRA2B (118655236): adrenergic receptor alpha-2B [K04139]
  ADRA2C (118666073): adrenergic receptor alpha-2C [K04140]
  ADRB1 (118669728): beta-1 adrenergic receptor [K04141]
  ADRB2 (118657714): beta-2 adrenergic receptor [K04142]
  ADRB3 (118649813): beta-3 adrenergic receptor [K04143]
  DRD1 (118658066): dopamine receptor D1 [K04144]
  DRD2 (118664375): dopamine receptor D2 [K04145]
  DRD3 (118676717): dopamine receptor D3 [K04146]
  DRD4 (118649020): dopamine receptor D4 [K04147]
  HRH1 (118668064): histamine receptor H1 [K04149]
  HRH2 (118658067): histamine receptor H2 [K04150]
  HRH3 (118663709): histamine receptor H3 [K04151]
  HTR1A (118656760): 5-hydroxytryptamine receptor 1 [K04153]
  HTR1E (118660370): 5-hydroxytryptamine receptor 1 [K04153]
  HTR1B (118660535): 5-hydroxytryptamine receptor 1 [K04153]
  HTR1D (118676817): 5-hydroxytryptamine receptor 1 [K04153]
  HTR1F (118677031): 5-hydroxytryptamine receptor 1 [K04153]
  HTR2A (118651748): 5-hydroxytryptamine receptor 2 [K04157]
  HTR2C (118654709): 5-hydroxytryptamine receptor 2 [K04157]
  HTR2B (118662265): 5-hydroxytryptamine receptor 2 [K04157]
  HTR4 (118659234): 5-hydroxytryptamine receptor 4 [K04160]
  HTR5A (118679431): 5-hydroxytryptamine receptor 5 [K04161]
  HTR6 (118677598): 5-hydroxytryptamine receptor 6 [K04162]
  HTR7 (118669972): 5-hydroxytryptamine receptor 7 [K04163]
  AGTR1 (118677044): type-1 angiotensin II receptor [K04166]
  AGTR2 (118653285): angiotensin II receptor type 2 [K04167]
  NMBR (118659783): neuromedin B receptor [K04168]
  GRPR (118653284): gastrin-releasing peptide receptor [K04169]
  BRS3 (118653270): bombesin receptor subtype-3 [K04170]
  118649254: N-formyl peptide receptor 2-like [K04173]
  118649255: N-formyl peptide receptor 2-like [K04173]
  118649303: N-formyl peptide receptor 2-like [K04173]
  118649305: N-formyl peptide receptor 2-like [K04173]
  APLNR (118665028): apelin receptor [K04174]
  CCKAR (118650865): cholecystokinin A receptor [K04194]
  CCKBR (118664753): cholecystokinin B receptor [K04195]
  EDNRA (118658387): endothelin-1 receptor isoform X1 [K04197]
  EDNRB (118651235): endothelin receptor type B [K04198]
  MC1R (118652994): melanocortin 1 receptor [K04199]
  MC2R (118663344): melanocortin 2 receptor [K04200]
  MC3R (118663617): melanocortin 3 receptor [K04201]
  MC4R (118663448): melanocortin 4 receptor [K04202]
  NPY1R (118659350): neuropeptide Y receptor type 1 [K04204]
  NPY2R (118658758): neuropeptide Y receptor type 2 [K04205]
  NPY4R2 (118679366): neuropeptide Y receptor type 4 [K04206]
  NPY5R (118658878): neuropeptide Y receptor type 5 [K04207]
  118657915: neuropeptide Y receptor type 6 [K04208]
  GPR83 (118664509): G protein-coupled receptor 83 [K04210]
  NTSR1 (118663713): neurotensin receptor 1 [K04211]
  OPRD1 (118677596): delta-type opioid receptor [K04213]
  OPRK1 (118670818): kappa-type opioid receptor [K04214]
  OPRM1 (118660147): mu-type opioid receptor [K04215]
  OPRL1 (118663801): nociceptin receptor [K04216]
  SSTR1 (118677623): somatostatin receptor 1 [K04217]
  SSTR2 (118671184): somatostatin receptor 2 [K04218]
  SSTR3 (118652042): somatostatin receptor 3 [K04219]
  SSTR5 (118652943): somatostatin receptor 5 [K04221]
  TACR1 (118668815): tachykinin receptor 1 [K04222]
  TACR2 (118670336): tachykinin receptor 2 [K04223]
  TACR3 (118673507): tachykinin receptor 3 [K04224]
  AVPR1A (118651296): arginine vasopressin receptor 1A [K04226]
  AVPR1B (118673243): arginine vasopressin receptor 1B [K04227]
  AVPR2 (118653877): arginine vasopressin receptor 2 [K04228]
  OXTR (118668022): oxytocin receptor [K04229]
  GALR1 (118663746): galanin receptor 1 [K04230]
  GALR2 (118672496): galanin receptor 2 [K04231]
  GALR3 (118651585): galanin receptor 3 [K04232]
  F2RL1 (118656193): coagulation factor II (thrombin) receptor-like 1 [K04234]
  F2RL2 (118655749): coagulation factor II (thrombin) receptor-like 2 [K04235]
  F2RL3 (118652564): LOW QUALITY PROTEIN: proteinase-activated receptor 4 [K04236]
  HCRTR1 (118676139): hypocretin (orexin) receptor 1 [K04238]
  HCRTR2 (118660256): hypocretin (orexin) receptor 2 [K04239]
  UTS2R (118653054): urotensin 2 receptor [K04241]
  FSHR (118669428): follicle stimulating hormone receptor [K04247]
  118654388: lutropin-choriogonadotropic hormone receptor [K04248]
  LHCGR (118669429): lutropin-choriogonadotropic hormone receptor [K04248]
  TSHR (118664849): thyrotropin receptor [K04249]
  PTGER1 (118652697): prostaglandin E2 receptor EP1 subtype isoform X1 [K04258]
  PTGER2 (118655337): prostaglandin E2 receptor EP2 subtype [K04259]
  PTGER3 (118675132): prostaglandin E2 receptor EP3 subtype isoform X1 [K04260]
  PTGER4 (118656159): prostaglandin E2 receptor EP4 subtype [K04261]
  PTGFR (118676847): prostaglandin F receptor [K04262]
  PTGIR (118652832): prostacyclin receptor [K04263]
  TBXA2R (118659242): thromboxane A2 receptor [K04264]
  ADORA1 (118653087): adenosine receptor A1 isoform X1 [K04265]
  ADORA2A (118655534): adenosine receptor A2a [K04266]
  ADORA2B (118649374): adenosine receptor A2b [K04267]
  P2RY2 (118664675): P2Y purinoceptor 2 [K04269]
  P2RY1 (118676176): P2Y purinoceptor 1 [K04270]
  P2RY4 (118654075): P2Y purinoceptor 4 [K04271]
  P2RY6 (118664673): P2Y purinoceptor 6 [K04272]
  LPAR6 (118651070): lysophosphatidic acid receptor 6 [K04273]
  LPAR4 (118654701): lysophosphatidic acid receptor 4 [K04275]
  GPR35 (118661382): G-protein coupled receptor 35 isoform X1 [K04276]
  118662243: G-protein coupled receptor 35-like [K04276]
  CNR1 (118660649): cannabinoid receptor 1 [K04277]
  CNR2 (118676792): cannabinoid receptor 2 [K04278]
  PTAFR (118676518): platelet-activating factor receptor [K04279]
  GNRHR (118652677): gonadotropin-releasing hormone receptor [K04280]
  TRHR (118670498): thyrotropin-releasing hormone receptor [K04282]
  GHSR (118675030): growth hormone secretagogue receptor [K04284]
  MTNR1A (118652050): melatonin receptor type 1A [K04285]
  MTNR1B (118662708): melatonin receptor type 1B [K04286]
  GPR50 (118654334): G protein-coupled receptor 50 [K04287]
  S1PR1 (118673468): sphingosine 1-phosphate receptor 1 [K04288]
  LPAR1 (118667192): lysophosphatidic acid receptor 1 isoform X1 [K04289]
  S1PR3 (118652525): sphingosine 1-phosphate receptor 3 [K04290]
  LPAR2 (118657971): lysophosphatidic acid receptor 2 isoform X1 [K04291]
  S1PR2 (118658411): sphingosine 1-phosphate receptor 2 [K04292]
  S1PR4 (118659085): sphingosine 1-phosphate receptor 4 [K04293]
  LPAR3 (118676951): lysophosphatidic acid receptor 3 [K04294]
  S1PR5 (118659138): sphingosine 1-phosphate receptor 5 [K04295]
  LTB4R (118678661): leukotriene B4 receptor 1 [K04296]
  LTB4R2 (118678651): leukotriene B4 receptor 2 [K04297]
  P2RY14 (118676494): P2Y purinoceptor 14 [K04299]
  MAS1 (118660635): proto-oncogene Mas [K04303]
  RXFP1 (118658481): relaxin receptor 1 [K04306]
  RXFP2 (118650546): relaxin receptor 2 [K04307]
  PRLHR (118669697): prolactin releasing hormone receptor [K04314]
  MCHR1 (118651137): melanin-concentrating hormone receptor 1 [K04320]
  CYSLTR1 (118654532): cysteinyl leukotriene receptor 1 [K04322]
  CYSLTR2 (118651713): cysteinyl leukotriene receptor 2 [K04323]
  PTGDR (118655324): prostaglandin D2 receptor [K04332]
  CALCR (118666218): calcitonin receptor [K04576]
  CALCRL (118661738): calcitonin receptor-like [K04577]
  CRHR1 (118671808): corticotropin releasing hormone receptor 1 [K04578]
  CRHR2 (118665683): corticotropin releasing hormone receptor 2 [K04579]
  GIPR (118652751): gastric inhibitory polypeptide receptor [K04580]
  GLP1R (118660524): glucagon-like peptide 1 receptor [K04581]
  GLP2R (118671101): glucagon-like peptide 2 receptor [K04582]
  GCGR (118672430): glucagon receptor [K04583]
  GHRHR (118665681): growth hormone releasing hormone receptor [K04584]
  PTH1R (118668541): parathyroid hormone receptor 1 [K04585]
  PTH2R (118661998): parathyroid hormone receptor 2 [K04586]
  ADCYAP1R1 (118666056): pituitary adenylate cyclase-activating polypeptide type I receptor isoform X1 [K04587]
  SCTR (118661946): secretin receptor [K04588]
  VIPR1 (118668375): vasoactive intestinal peptide receptor 1 [K04589]
  GRM1 (118660637): metabotropic glutamate receptor 1 isoform X1 [K04603]
  GRM5 (118664538): metabotropic glutamate receptor 5 isoform X1 [K04604]
  GRM2 (118668427): metabotropic glutamate receptor 2 [K04605]
  GRM3 (118666267): metabotropic glutamate receptor 3 [K04606]
  GRM4 (118660640): metabotropic glutamate receptor 4 [K04607]
  GRM6 (118658622): metabotropic glutamate receptor 6 [K04608]
  GRM7 (118668018): metabotropic glutamate receptor 7 [K04609]
  GRM8 (118666446): metabotropic glutamate receptor 8 [K04610]
  GABBR1 (118659648): gamma-aminobutyric acid type B receptor subunit 1 isoform X1 [K04615]
  GABBR2 (118667267): gamma-aminobutyric acid type B receptor subunit 2 [K04615]
  GPR156 (118677443): gamma-aminobutyric acid type B receptor-like [K04617]
  CHRNA1 (118662114): nicotinic acetylcholine receptor alpha-1 [K04803]
  CHRNA2 (118659061): nicotinic acetylcholine receptor alpha-2 [K04804]
  CHRNA3 (118679126): nicotinic acetylcholine receptor alpha-3 [K04805]
  CHRNA4 (118663697): nicotinic acetylcholine receptor alpha-4 [K04806]
  CHRNA5 (118679127): nicotinic acetylcholine receptor alpha-5 [K04807]
  CHRNA6 (118652106): nicotinic acetylcholine receptor alpha-6 [K04808]
  CHRNA7 (118679245): neuronal acetylcholine receptor subunit alpha-7 [K04809]
  CHRNA9 (118668002): nicotinic acetylcholine receptor alpha-9 [K04810]
  CHRNA10 (118664289): nicotinic acetylcholine receptor alpha-10 [K04811]
  CHRNB1 (118672341): nicotinic acetylcholine receptor beta-1 [K04812]
  CHRNB2 (118673547): nicotinic acetylcholine receptor beta-2 [K04813]
  CHRNB3 (118651071): nicotinic acetylcholine receptor beta-3 [K04814]
  CHRNB4 (118679139): nicotinic acetylcholine receptor beta-4 [K04815]
  CHRND (118662039): nicotinic acetylcholine receptor delta [K04816]
  CHRNE (118671953): nicotinic acetylcholine receptor epsilon [K04817]
  CHRNG (118661922): nicotinic acetylcholine receptor gamma [K04818]
  NMUR1 (118661510): neuromedin U receptor 1 [K05052]
  NMUR2 (118659349): neuromedin U receptor 2 [K05053]
  MCHR2 (118659804): melanin-concentrating hormone receptor 2 [K05054]
  LEPR (118676606): leptin receptor isoform X1 [K05062]
  GHR (118656324): growth hormone receptor isoform X1 [K05080]
  PRLR (118656206): prolactin receptor isoform X1 [K05081]
  GABRA5 (118653128): gamma-aminobutyric acid receptor subunit alpha-5 [K05175]
  GABRA3 (118654607): gamma-aminobutyric acid receptor subunit alpha-3 isoform X1 [K05175]
  GABRA6 (118658824): gamma-aminobutyric acid receptor subunit alpha-6 [K05175]
  GABRA1 (118659257): gamma-aminobutyric acid receptor subunit alpha-1 [K05175]
  GABRA2 (118668266): gamma-aminobutyric acid receptor subunit alpha-2 isoform X1 [K05175]
  GABRA4 (118668277): gamma-aminobutyric acid receptor subunit alpha-4 [K05175]
  GABRB3 (118653163): gamma-aminobutyric acid receptor subunit beta-3 isoform X1 [K05181]
  GABRB2 (118659079): gamma-aminobutyric acid receptor subunit beta-2 isoform X1 [K05181]
  GABRB1 (118668279): gamma-aminobutyric acid receptor subunit beta-1 [K05181]
  GABRD (118655612): gamma-aminobutyric acid receptor subunit delta [K05184]
  GABRE (118654536): gamma-aminobutyric acid receptor subunit epsilon [K05185]
  GABRG3 (118653175): gamma-aminobutyric acid receptor subunit gamma-3 [K05186]
  GABRG2 (118659152): gamma-aminobutyric acid receptor subunit gamma-2 isoform X1 [K05186]
  GABRG1 (118668260): gamma-aminobutyric acid receptor subunit gamma-1 [K05186]
  GABRP (118658434): gamma-aminobutyric acid receptor subunit pi [K05189]
  GABRR2 (118659699): gamma-aminobutyric acid receptor subunit rho-2 [K05190]
  GABRR1 (118659701): gamma-aminobutyric acid receptor subunit rho-1 [K05190]
  GABRR3 (118675686): LOW QUALITY PROTEIN: gamma-aminobutyric acid receptor subunit rho-3 [K05190]
  GABRQ (118654726): gamma-aminobutyric acid receptor subunit theta [K05192]
  GLRA1 (118657596): glycine receptor subunit alpha-1 isoform X1 [K05193]
  GLRA2 (118654062): glycine receptor alpha-2 [K05194]
  GLRA3 (118658989): glycine receptor alpha-3 [K05195]
  GLRB (118659111): glycine receptor subunit beta [K05196]
  GRIA1 (118658054): glutamate receptor 1 isoform X1 [K05197]
  GRIA2 (118659034): glutamate receptor 2 isoform X1 [K05198]
  GRIA3 (118654168): glutamate receptor 3 isoform X1 [K05199]
  GRIA4 (118664389): glutamate receptor 4 isoform X1 [K05200]
  GRIK1 (118677546): glutamate receptor, ionotropic kainate 1 [K05201]
  GRIK2 (118660520): glutamate receptor, ionotropic kainate 2 [K05202]
  GRIK3 (118677142): glutamate receptor, ionotropic kainate 3 [K05203]
  GRIK4 (118678540): glutamate receptor, ionotropic kainate 4 [K05204]
  GRIK5 (118674607): glutamate receptor, ionotropic kainate 5 [K05205]
  GRID1 (118679367): glutamate receptor delta-1 subunit [K05206]
  GRID2 (118671509): glutamate receptor delta-2 subunit [K05207]
  GRIN1 (118655320): glutamate receptor ionotropic, NMDA 1 isoform X1 [K05208]
  GRIN2A (118656558): glutamate receptor ionotropic, NMDA 2A [K05209]
  GRIN2B (118652139): glutamate receptor ionotropic, NMDA 2B [K05210]
  GRIN2C (118672228): glutamate receptor ionotropic, NMDA 2C isoform X1 [K05211]
  GRIN2D (118657505): glutamate receptor ionotropic, NMDA 2D [K05212]
  GRIN3A (118667233): glutamate receptor ionotropic, NMDA 3A [K05213]
  GRIN3B (118658087): glutamate receptor ionotropic, NMDA 3B [K05214]
  P2RX2 (118653025): P2X purinoceptor 2 [K05216]
  P2RX3 (118663769): P2X purinoceptor 3 [K05217]
  P2RX4 (118678238): P2X purinoceptor 4 [K05218]
  P2RX5 (118672013): P2X purinoceptor 5 [K05219]
  P2RX7 (118678386): P2X purinoceptor 7 [K05220]
  P2RX6 (118678374): P2X purinoceptor 6 [K05221]
  TRPV1 (118671927): transient receptor potential cation channel subfamily V member 1 [K05222]
  NMB (118679282): neuromedin B [K05223]
  GRP (118663429): gastrin-releasing peptide [K05224]
  APLN (118654752): apelin [K05225]
  CCK (118668374): cholecystokinin [K05226]
  EDN3 (118663783): endothelin-3 isoform X1 [K05227]
  POMC (118669498): proopiomelanocortin [K05228]
  PMCH (118651663): pro-melanin-concentrating hormone [K05229]
  NPY (118665688): neuropeptide Y [K05232]
  NTS (118651265): neurotensin [K05235]
  SST (118677198): somatostatin [K05237]
  CORT (118677609): cortistatin [K05238]
  TAC1 (118665700): tachykinin 1 [K05239]
  TAC3 (118651615): tachykinin 3 [K05240]
  TAC4 (118671106): tachykinin 4 [K05241]
  AVP (118663777): arginine vasopressin [K05242]
  OXT (118663501): oxytocin-neurophysin 1 [K05243]
  GAL (118665192): galanin [K05244]
  HCRT (118672130): hypocretin (orexin) neuropeptide [K05246]
  NPFF (118649998): neuropeptide FF-amide peptide [K05247]
  UTS2 (118676123): urotensin 2 [K05248]
  NMU (118668978): neuromedin U [K05249]
  FSHB (118665437): follitropin subunit beta [K05250]
  TSHB (118673750): thyrotropin subunit beta [K05251]
  GNRH1 (118658895): progonadoliberin-1 [K05252]
  118662459: LOW QUALITY PROTEIN: progonadoliberin-2 [K05252]
  TRH (118668651): thyrotropin-releasing hormone [K05253]
  GHRL (118668059): ghrelin [K05254]
  UCN3 (118656522): urocortin 2/3 [K05257]
  UCN2 (118668513): urocortin 2/3 [K05257]
  GIP (118671401): gastric inhibitory polypeptide [K05258]
  118661563: glucagon [K05259]
  GHRH (118663463): growth hormone-releasing hormone [K05260]
  ADCYAP1 (118663784): pituitary adenylate cyclase-activating polypeptide isoform X1 [K05262]
  SCT (118648953): secretin [K05263]
  MLN (118679508): motilin [K05265]
  MLNR (118652067): motilin receptor [K05266]
  NPB (118672237): preproneuropeptide B [K05267]
  NPBWR1 (118670960): neuropeptides B/W receptor 1 [K05268]
  PRLH (118661955): prolactin-releasing peptide [K05269]
  LEP (118665747): leptin [K05424]
  118671432: somatotropin-like [K05438]
  PRL (118675065): prolactin [K05439]
  THRA (118671215): thyroid hormone receptor alpha isoform X1 [K05547]
  TSPO (118649444): translocator protein [K05770]
  TSPO2 (118660613): translocator protein [K05770]
  NR3C1 (118658010): glucocorticoid receptor [K05771]
  DRD5 (118650079): dopamine receptor D5 [K05840]
  THRB (118668238): thyroid hormone receptor beta isoform X1 [K08362]
  KISS1R (118659157): LOW QUALITY PROTEIN: kiSS-1 receptor [K08374]
  NPFFR2 (118653011): neuropeptide FF receptor 2 [K08375]
  NPSR1 (118665667): neuropeptide S receptor [K08376]
  P2RY8 (118657288): P2Y purinoceptor 8 [K08386]
  P2RY13 (118676498): P2Y purinoceptor 13 [K08388]
  RXFP3 (118655924): relaxin-3 receptor 1 [K08397]
  RXFP4 (118673002): LOW QUALITY PROTEIN: relaxin-3 receptor 2 [K08398]
  118655448: lutropin subunit beta [K08521]
  CGA (118660297): glycoprotein hormones alpha chain [K08522]
  AGT (118678933): angiotensinogen [K09821]
  CALCB (118663485): calcitonin [K12332]
  ADM (118664818): adrenomedullin [K12333]
  PDYN (118663300): proenkephalin-B [K15840]
  EDN1 (118677109): endothelin-1 isoform X1 [K16366]
  EDN2 (118677425): endothelin-2 isoform X1 [K16367]
  PGRMC1 (118653908): membrane-associated progesterone receptor component 1 [K17278]
  PGRMC2 (118658113): membrane-associated progesterone receptor component 2 isoform X1 [K17278]
  118667739: prorelaxin-like [K21998]
  INSL3 (118658723): insulin-like 3 [K21999]
  118652685: relaxin-3-like [K22000]
  118652722: relaxin-3-like [K22000]
  KISS1 (118672942): LOW QUALITY PROTEIN: metastasis-suppressor KiSS-1 [K23140]
  UCN (118669175): urocortin [K23142]
  PTH2 (118655450): tuberoinfundibular peptide of 39 residues [K23143]
  APELA (118658772): apelin receptor early endogenous ligand [K25355]
  LYPD6 (118661765): Ly-6/uPAR domain-containing protein 6 [K25367]
  LYPD6B (118661881): Ly-6/uPAR domain-containing protein 6B [K25368]
  118670626: Ly-6/neurotoxin-like protein 1 [K25369]
  GPHA2 (118665342): glycoprotein hormone alpha-2 [K25483]
  GPHB5 (118656269): glycoprotein hormone beta-5 [K25484]
  NMS (118655213): neuromedin S [K25690]
  NPS (118670291): neuropeptide S [K25691]
  NPVF (118666568): pro-FMRFamide-related neuropeptide VF [K25692]
  SPX (118651520): spexin [K25694]
  PAQR9 (118676352): membrane progestin receptor epsilon [K26170]
  OGFRL1 (118660200): opioid growth factor receptor [K27951]
  OGFR (118663702): opioid growth factor receptor [K27951]

The pathway described above: Neuroactive ligand-receptor interaction - Myotis myotis (greater mouse-eared bat)
KEGG pathway mmyo04080
Class: Environmental Information Processing > Signaling molecules and interaction
